Pathway: Linoleic acid metabolism - Panthera uncia (snow leopard)
KEGG pathway puc00591
Organism: Panthera uncia (snow leopard) (Eukaryotes > Animals > Mammals > Carnivora)
Derived from the reference map by orthology, which does not show that the pathway is active here.
Class: Metabolism > Lipid metabolism

## Reactions
  Phosphatidylcholine => Linoleate. Phosphatidylcholine + H2O <=> 1-Acyl-sn-glycero-3-phosphocholine + Linoleate (R07064, EC 3.1.1.4). Catalysed by secretory phospholipase A2: 125913024, PLA2G2F (125913025), 125913026, PLA2G2D (125913722), 125913723, PLA2G3 (125913970), PLA2G1B (125914101), 125927906, PLA2G12B (125933288); phospholipase B1, membrane-associated: PLB1 (125937797); cytosolic phospholipase A2: PLA2G4E (125909900), PLA2G4F (125909902), PLA2G4D (125910372), 125917875, PLA2G4B (125917879), PLA2G4A (125925204); calcium-independent phospholipase A2: PLA2G6 (125919602); HRAS-like suppressor 3: 125932020.
  Linoleate => (9Z,11E)-(13S)-13-Hydroperoxyoctadeca-9,11-dienoic acid. Linoleate + Oxygen <=> (9Z,11E)-(13S)-13-Hydroperoxyoctadeca-9,11-dienoic acid (R03626, EC 1.13.11.33). Catalysed by arachidonate 15-lipoxygenase: 125926176.
  Linoleate => 9(10)-EpOME. Linoleate + Oxygen + NADPH + H+ <=> 9(10)-EpOME + NADP+ + H2O (R07055, EC 1.14.14.1, 1.14.14.-). Catalysed by cytochrome P450 family 1 subfamily A2: 125910173; cytochrome P450 family 2 subfamily C: 125932819, 125933400; cytochrome P450 family 2 subfamily E1: 125933090; cytochrome P450 family 2 subfamily J: 125912544; cytochrome P450 family 3 subfamily A: 125928549.
  Linoleate => 12(13)-EpOME. Linoleate + Oxygen + NADPH + H+ <=> 12(13)-EpOME + NADP+ + H2O (R07056, EC 1.14.14.1, 1.14.14.-). Catalysed by cytochrome P450 family 1 subfamily A2: 125910173; cytochrome P450 family 2 subfamily C: 125932819, 125933400; cytochrome P450 family 2 subfamily E1: 125933090; cytochrome P450 family 2 subfamily J: 125912544; cytochrome P450 family 3 subfamily A: 125928549.
